Taurine and hypotaurine metabolism - Blautia luti
KEGG pathway blui00430
Organism: Blautia luti (Prokaryotes > Bacteria > Clostridia > Blautia)
Genes are placed on KEGG's reference pathway by orthology. The organism may not use every step.
Only part of this genome's gene assignments is listed here.
Class: Metabolism > Metabolism of other amino acids

Phosphate acetyltransferase-acetate kinase pathway, acetyl-CoA => acetate (module M00579, complete in this genome)
1. Acetyl-CoA <=> Acetyl phosphate. Acetyl-CoA + Orthophosphate <=> CoA + Acetyl phosphate (R00230, EC 2.3.1.8). Catalysed by phosphate acetyltransferase: pta (Blut17040_11910); putative phosphotransacetylase: Blut17040_26840.
2. Acetyl phosphate <=> Acetate. ATP + Acetate <=> ADP + Acetyl phosphate (R00315, EC 2.7.2.1). Catalysed by acetate kinase: ackA (Blut17040_11920).

Modules complete in this genome
- Phosphate acetyltransferase-acetate kinase pathway, acetyl-CoA => acetate (M00579)
